Pentose phosphate pathway in Ruegeria faecimaris

Class: Carbohydrate degradation. Proteins placed by automatic annotation (unreviewed entries).

Sub-pathway: D-ribose 5-phosphate from D-ribulose 5-phosphate (non-oxidative stage)
Step 1 of 1: ribose-5-phosphate isomerase (EC 5.3.1.6). Genes: rpiA (SAMN06265380_101989, A0A521BNV4)
  aldehydo-D-ribose 5-phosphate = D-ribulose 5-phosphate [RHEA:14657]

Sub-pathway: D-glyceraldehyde 3-phosphate and beta-D-fructose 6-phosphate from D-ribose 5-phosphate and D-xylulose 5-phosphate (non-oxidative stage)
Step 2 of 3: transaldolase (EC 2.2.1.2). Genes: tal (SAMN06265380_11936, A0A521FBB0)
  D-sedoheptulose 7-phosphate + D-glyceraldehyde 3-phosphate = D-erythrose 4-phosphate + beta-D-fructose 6-phosphate [RHEA:17053]

Sub-pathway: D-ribulose 5-phosphate from D-glucose 6-phosphate (oxidative stage)
Step 1 of 3: glucose-6-phosphate dehydrogenase (NADP(+)) (EC 1.1.1.49); glucose-6-phosphate dehydrogenase [NAD(P)(+)] (EC 1.1.1.363). Genes: zwf (SAMN06265380_101438, A0A521AZE0), zwf (SAMN06265380_10851, A0A521DY17)
  D-glucose 6-phosphate + NADP(+) = 6-phospho-D-glucono-1,5-lactone + NADPH + H(+) [RHEA:15841]
Step 2 of 3: 6-phosphogluconolactonase (EC 3.1.1.31). Genes: pgl (SAMN06265380_101439, A0A521AZL4)
  6-phospho-D-glucono-1,5-lactone + H2O = 6-phospho-D-gluconate + H(+) [RHEA:12556]
